A KEGG organism pathway
Organism: Geobacter metallireducens (Prokaryotes > Bacteria > Thermodesulfobacteriota > Geobacter)
Genes are placed on KEGG's reference pathway by orthology. The organism may not use every step.

[Reaction sequence 1]
(1) L-Aspartate => 4-Phospho-L-aspartate. ATP + L-Aspartate <=> ADP + 4-Phospho-L-aspartate (R00480, EC 2.7.2.4). Catalysed by aspartate kinase: Gmet_1880.
(2) 4-Phospho-L-aspartate => L-Aspartate 4-semialdehyde. L-Aspartate 4-semialdehyde + Orthophosphate + NADP+ <=> 4-Phospho-L-aspartate + NADPH + H+ (R02291, EC 1.2.1.11). Catalysed by aspartate-semialdehyde dehydrogenase: asd-2 (Gmet_0603), asd-1 (Gmet_0604).
(3) L-Aspartate 4-semialdehyde => (2S,4S)-4-Hydroxy-2,3,4,5-tetrahydrodipicolinate. L-Aspartate 4-semialdehyde + Pyruvate <=> (2S,4S)-4-Hydroxy-2,3,4,5-tetrahydrodipicolinate + H2O (R10147, EC 4.3.3.7). Catalysed by 4-hydroxy-tetrahydrodipicolinate synthase: dapA (Gmet_0211).
(4) (2S,4S)-4-Hydroxy-2,3,4,5-tetrahydrodipicolinate => 2,3,4,5-Tetrahydrodipicolinate. 2,3,4,5-Tetrahydrodipicolinate + NAD+ + H2O <=> (2S,4S)-4-Hydroxy-2,3,4,5-tetrahydrodipicolinate + NADH + H+ (R04198, EC 1.17.1.8). Catalysed by 4-hydroxy-tetrahydrodipicolinate reductase: dapB (Gmet_0212). Alternatively: 2,3,4,5-Tetrahydrodipicolinate + NADP+ + H2O <=> (2S,4S)-4-Hydroxy-2,3,4,5-tetrahydrodipicolinate + NADPH + H+ (R04199, EC 1.17.1.8). Catalysed by 4-hydroxy-tetrahydrodipicolinate reductase: dapB.
(5) 2,3,4,5-Tetrahydrodipicolinate <=> LL-2,6-Diaminoheptanedioate. LL-2,6-Diaminoheptanedioate + 2-Oxoglutarate <=> 2,3,4,5-Tetrahydrodipicolinate + L-Glutamate + H2O (R07613, EC 2.6.1.83). Catalysed by LL-diaminopimelate aminotransferase: dapL (Gmet_0213).
(6) LL-2,6-Diaminoheptanedioate <=> meso-2,6-Diaminoheptanedioate (R02735, EC 5.1.1.7). Catalysed by diaminopimelate epimerase: dapF (Gmet_2992).
(7) meso-2,6-Diaminoheptanedioate => L-Lysine. meso-2,6-Diaminoheptanedioate <=> L-Lysine + CO2 (R00451, EC 4.1.1.20). Catalysed by diaminopimelate decarboxylase: lysA (Gmet_0219), Gmet_2019.

[Further reactions]
N-Succinyl-2-L-amino-6-oxoheptanedioate <=> N-Succinyl-LL-2,6-diaminoheptanedioate. N-Succinyl-LL-2,6-diaminoheptanedioate + 2-Oxoglutarate <=> N-Succinyl-2-L-amino-6-oxoheptanedioate + L-Glutamate (R04475, EC 2.6.1.17). Catalysed by acetylornithine/N-succinyldiaminopimelate aminotransferase: argD (Gmet_0204).
meso-2,6-Diaminoheptanedioate => UDP-N-acetylmuramoyl-L-alanyl-gamma-D-glutamyl-meso-2,6-diaminopimelate. ATP + UDP-N-acetylmuramoyl-L-alanyl-D-glutamate + meso-2,6-Diaminoheptanedioate <=> ADP + Orthophosphate + UDP-N-acetylmuramoyl-L-alanyl-gamma-D-glutamyl-meso-2,6-diaminopimelate (R02788, EC 6.3.2.13). Catalysed by UDP-N-acetylmuramoyl-L-alanyl-D-glutamate--2,6-diaminopimelate ligase: murE (Gmet_0407).
UDP-N-acetylmuramoyl-L-alanyl-gamma-D-glutamyl-meso-2,6-diaminopimelate => UDP-N-acetylmuramoyl-L-alanyl-D-glutamyl-6-carboxy-L-lysyl-D-alanyl-D-alanine. ATP + UDP-N-acetylmuramoyl-L-alanyl-gamma-D-glutamyl-meso-2,6-diaminopimelate + D-Alanyl-D-alanine <=> ADP + Orthophosphate + UDP-N-acetylmuramoyl-L-alanyl-D-glutamyl-6-carboxy-L-lysyl-D-alanyl-D-alanine (R04617, EC 6.3.2.10). Catalysed by UDP-N-acetylmuramoyl-tripeptide--D-alanyl-D-alanine ligase: murF (Gmet_0408).
L-Homoserine <=> L-Aspartate 4-semialdehyde. L-Homoserine + NAD+ <=> L-Aspartate 4-semialdehyde + NADH + H+ (R01773, EC 1.1.1.3). Catalysed by homoserine dehydrogenase: hom (Gmet_1629).
L-Homoserine <=> L-Aspartate 4-semialdehyde. L-Homoserine + NADP+ <=> L-Aspartate 4-semialdehyde + NADPH + H+ (R01775, EC 1.1.1.3). Catalysed by homoserine dehydrogenase: hom.

[Compounds on the reference map, across all species]
Acetyl-CoA; 2-Oxoglutarate; L-Lysine; L-Aspartate; L-Homoserine; 2-Oxoadipate; L-Aspartate 4-semialdehyde; N6-(L-1,3-Dicarboxypropyl)-L-lysine; LL-2,6-Diaminoheptanedioate; meso-2,6-Diaminoheptanedioate; L-2-Aminoadipate; (R)-2-Hydroxybutane-1,2,4-tricarboxylate; 4-Phospho-L-aspartate; L-2-Amino-6-oxoheptanedioate; 2,3,4,5-Tetrahydrodipicolinate; (Z)-But-1-ene-1,2,4-tricarboxylate; L-2-Aminoadipate 6-semialdehyde; N6-Acetyl-LL-2,6-diaminoheptanedioate; N-Succinyl-LL-2,6-diaminoheptanedioate; N-Succinyl-2-L-amino-6-oxoheptanedioate; UDP-N-acetylmuramoyl-L-alanyl-gamma-D-glutamyl-meso-2,6-diaminopimelate; UDP-N-acetylmuramoyl-L-alanyl-D-glutamyl-6-carboxy-L-lysyl-D-alanyl-D-alanine; alpha-Aminoadipoyl-S-acyl enzyme; N-Acetyl-L-2-amino-6-oxopimelate; L-2-Aminoadipate adenylate; Homoisocitrate; L-Pyrrolysine; LysW-gamma-L-alpha-aminoadipate; LysW-gamma-L-alpha-aminoadipyl 6-phosphate; LysW-gamma-L-alpha-aminoadipate 6-semialdehyde; LysW-gamma-L-lysine; (2S,4S)-4-Hydroxy-2,3,4,5-tetrahydrodipicolinate; (2R,3R)-3-Methylornithine; (2R,3R)-3-Methylornithinyl-N6-lysine; (2R,3R)-3-Methylglutamyl-5-semialdehyde-N6-lysine

Name of this pathway: Lysine biosynthesis - Geobacter metallireducens
KEGG pathway gme00300
Class: Metabolism > Amino acid metabolism

[Modules complete in this genome]
Lysine biosynthesis, DAP aminotransferase pathway, aspartate => lysine (M00527)

[Related pathways]
Glycolysis / Gluconeogenesis; Citrate cycle (TCA cycle); Alanine, aspartate and glutamate metabolism; Glycine, serine and threonine metabolism; Lysine degradation; Peptidoglycan biosynthesis; Pyruvate metabolism
